Organism: Ananas comosus
Source: PlantRegMap
Method: promoter scan with the factor's binding motif, no further support

Genes with the motif in their promoter (1609):
Aco013705, Aco011038, Aco012873, Aco019177, Aco019272, Aco011681, Aco019699, Aco005150, Aco021523, Aco024150, Aco016026, Aco023619, Aco018537, Aco001900, Aco024122, Aco016761, Aco010331, Aco002109, Aco026211, Aco010891, Aco025292, Aco005874, Aco003486, Aco012346, Aco003996,
Aco006026, Aco030687, Aco001799, Aco006014, Aco013080, Aco018582, Aco014377, Aco015519, Aco004841, Aco011026, Aco002559, Aco019498, Aco013128, Aco004408, Aco021926, Aco016908, Aco010573, Aco016033, Aco022393, Aco007317, Aco005568, Aco021459, Aco002338, Aco004135, Aco009412,
Aco016487, Aco012812, Aco016999, Aco016580, Aco013805, Aco012821, Aco005765, Aco027069, Aco021733, Aco007751, Aco029463, Aco030293, Aco024588, Aco005313, Aco010150, Aco016197, Aco001240, Aco011713, Aco014842, Aco014244, Aco005478, Aco004239, Aco017695, Aco014488, Aco031849,
Aco008323, Aco010420, Aco009512, Aco015843, Aco021293, Aco016773, Aco019779, Aco008975, Aco030946, Aco012604, Aco022663, Aco004672, Aco030455, Aco005466, Aco007534, Aco001496, Aco019377, Aco027191, Aco030364, Aco017312, Aco005811, Aco013679, Aco023426, Aco004556, Aco020511,
Aco010526, Aco008551, Aco031547, Aco025286, Aco014139, Aco024838, Aco004755, Aco024041, Aco022874, Aco017586, Aco007130, Aco004441, Aco017869, Aco007051, Aco000026, Aco024289, Aco027950, Aco023432, Aco009995, Aco000654, Aco017781, Aco008025, Aco010658, Aco016133, Aco002003,
Aco015253, Aco023363, Aco022502, Aco004424, Aco004385, Aco014487, Aco006339, Aco012001, Aco015557, Aco019134, Aco028248, Aco026435, Aco013687, Aco000269, Aco001585, Aco016777, Aco019872, Aco014699, Aco023898, Aco017549, Aco008126, Aco012506, Aco011113, Aco014446, Aco011516,
Aco011158, Aco013458, Aco000964, Aco021995, Aco031488, Aco016387, Aco018156, Aco011027, Aco025009, Aco029025, Aco005995, Aco000905, Aco020327, Aco013577, Aco011887, Aco011365, Aco014945, Aco003450, Aco000317, Aco021044, Aco019470, Aco011621, Aco025709, Aco018629, Aco022061,
Aco004169, Aco016766, Aco010472, Aco024265, Aco028979, Aco015377, Aco021917, Aco008068, Aco022220, Aco027640, Aco025872, Aco010034, Aco009253, Aco030740, Aco011281, Aco010862, Aco001276, Aco015258, Aco012056, Aco028116, Aco027082, Aco023090, Aco014302, Aco016281, Aco016669,
Aco013181, Aco011807, Aco009908, Aco010675, Aco015833, Aco019310, Aco031856, Aco007554, Aco002733, Aco029834, Aco001187, Aco021708, Aco014612, Aco030843, Aco000370, Aco012751, Aco011706, Aco016525, Aco025195, Aco003871, Aco005021, Aco015978, Aco013452, Aco018718, Aco022301,
Aco017519, Aco022249, Aco016113, Aco000035, Aco018855, Aco019764, Aco014777, Aco019637, Aco002648, Aco021927, Aco018063, Aco009300, Aco025199, Aco015827, Aco023696, Aco024292, Aco011204, Aco014319, Aco013276, Aco014631, Aco014270, Aco011242, Aco005572, Aco015293, Aco003096,
Aco019932, Aco006286, Aco001721, Aco003771, Aco012342, Aco016050, Aco016662, Aco024565, Aco004222, Aco027933, Aco026867, Aco026217, Aco006288, Aco026397, Aco007216, Aco018737, Aco007295, Aco022851, Aco026049, Aco024205, Aco006059, Aco003102, Aco016485, Aco024925, Aco008718,
Aco020858, Aco023691, Aco015356, Aco024324, Aco015541, Aco014337, Aco011901, Aco012650, Aco002293, Aco000599, Aco003439, Aco024006, Aco009756, Aco002295, Aco027022, Aco022279, Aco021977, Aco013659, Aco002112, Aco017335, Aco013615, Aco021122, Aco016480, Aco018299, Aco023853,
Aco005537, Aco024544, Aco004413, Aco026273, Aco020618, Aco015463, Aco013154, Aco003207, Aco009030, Aco016991, Aco020345, Aco002943, Aco015979, Aco006634, Aco024722, Aco006942, Aco026199, Aco024680, Aco010530, Aco012332, Aco011294, Aco006531, Aco012800, Aco025022, Aco004664,
Aco020897, Aco015909, Aco007879, Aco010513, Aco000974, Aco009931, Aco013265, Aco002315, Aco005023, Aco022599, Aco006891, Aco004350, Aco028787, Aco009427, Aco018426, Aco026060, Aco028308, Aco008892, Aco004635, Aco026392, Aco000786, Aco013811, Aco009750, Aco016440, Aco013312,
Aco020120, Aco006979, Aco017478, Aco021279, Aco004096, Aco024495, Aco018810, Aco009779, Aco005022, Aco028764, Aco024330, Aco001860, Aco002759, Aco012331, Aco021372, Aco025422, Aco014711, Aco011841, Aco001232, Aco021805, Aco012401, Aco029016, Aco000604, Aco018476, Aco007505,
Aco004183, Aco019501, Aco003402, Aco003714, Aco008512, Aco016242, Aco011179, Aco026630, Aco022894, Aco029133, Aco009334, Aco022068, Aco017336, Aco003750, Aco024071, Aco014032, Aco011890, Aco017739, Aco025834, Aco005425, Aco014949, Aco000290, Aco013528, Aco017301, Aco027724,
Aco017465, Aco011643, Aco013286, Aco023088, Aco000522, Aco023034, Aco016767, Aco008831, Aco008397, Aco007153, Aco002417, Aco013282, Aco012006, Aco007266, Aco007898, Aco002027, Aco014546, Aco005600, Aco000803, Aco002275, Aco012041, Aco030290, Aco011286, Aco012397, Aco003807,
Aco010171, Aco007609, Aco012820, Aco011612, Aco011133, Aco015794, Aco013718, Aco006988, Aco028658, Aco002745, Aco011993, Aco026527, Aco001617, Aco013889, Aco024329, Aco025407, Aco008943, Aco017503, Aco016198, Aco018332, Aco017493, Aco011092, Aco013343, Aco004704, Aco008898,
Aco010129, Aco021839, Aco003751, Aco016827, Aco007124, Aco007626, Aco022247, Aco004069, Aco017838, Aco030259, Aco025454, Aco023289, Aco007663, Aco004865, Aco023990, Aco015964, Aco007958, Aco030868, Aco026592, Aco004545, Aco017326, Aco001233, Aco011084, Aco024254, Aco029713,
Aco002577, Aco005056, Aco009297, Aco014964, Aco026631, Aco016341, Aco002482, Aco025647, Aco017183, Aco016743, Aco027180, Aco007333, Aco011718, Aco029175, Aco016263, Aco020328, Aco029494, Aco008734, Aco009021, Aco018916, Aco001155, Aco014721, Aco016814, Aco023158, Aco009988,
Aco003324, Aco026534, Aco014943, Aco003355, Aco018123, Aco006400, Aco008982, Aco017864, Aco001225, Aco022001, Aco001878, Aco020571, Aco008308, Aco012950, Aco013377, Aco026129, Aco000030, Aco016847, Aco008481, Aco019069, Aco012263, Aco018174, Aco001801, Aco001055, Aco002989,
Aco004975, Aco025877, Aco013035, Aco008496, Aco001992, Aco004644, Aco026969, Aco020840, Aco001398, Aco001199, Aco011626, Aco015682, Aco010314, Aco005775, Aco003969, Aco026168, Aco009368, Aco001553, Aco029553, Aco015688, Aco010977, Aco009845, Aco013079, Aco004570, Aco013124,
Aco019233, Aco028952, Aco015479, Aco006105, Aco010112, Aco008761, Aco026070, Aco022645, Aco030941, Aco016299, Aco018031, Aco030987, Aco011428, Aco027895, Aco016891, Aco007924, Aco012807, Aco017866, Aco021543, Aco005882, Aco010147, Aco002523, Aco016863, Aco015242, Aco017345,
Aco020859, Aco006905, Aco014472, Aco001847, Aco009333, Aco011273, Aco000783, Aco004248, Aco006477, Aco031832, Aco019367, Aco018264, Aco006312, Aco019034, Aco011411, Aco007260, Aco003759, Aco005074, Aco007104, Aco011134, Aco002403, Aco002478, Aco003255, Aco003323, Aco021676,
Aco006797, Aco016565, Aco020083, Aco018951, Aco004071, Aco018443, Aco005518, Aco016785, Aco031549, Aco007499, Aco028172, Aco024286, Aco006207, Aco028039, Aco008063, Aco009387, Aco000007, Aco001151, Aco021749, Aco002557, Aco027394, Aco009860, Aco017633, Aco018393, Aco014908,
Aco023473, Aco007077, Aco023490, Aco020678, Aco026980, Aco013807, Aco015022, Aco011576, Aco016061, Aco008434, Aco016879, Aco012325, Aco003105, Aco029154, Aco021088, Aco007652, Aco015065, Aco011705, Aco005175, Aco012299, Aco006889, Aco023222, Aco014856, Aco015797, Aco009130,
Aco000467, Aco004001, Aco003498, Aco007731, Aco000428, Aco001370, Aco009987, Aco014344, Aco000963, Aco014177, Aco022756, Aco007274, Aco007580, Aco012440, Aco002982, Aco025315, Aco029920, Aco011774, Aco005456, Aco009375, Aco020297, Aco014764, Aco019970, Aco020329, Aco030493,
Aco001386, Aco008426, Aco000879, Aco004306, Aco029779, Aco000084, Aco001216, Aco015907, Aco012855, Aco012744, Aco016098, Aco030284, Aco002631, Aco020570, Aco008009, Aco020100, Aco005028, Aco001893, Aco011525, Aco011827, Aco004798, Aco018523, Aco014633, Aco015811, Aco026304,
Aco007241, Aco013631, Aco023740, Aco014846, Aco003634, Aco014626, Aco020351, Aco011460, Aco011089, Aco021187, Aco015483, Aco015623, Aco008899, Aco022032, Aco005922, Aco001038, Aco001251, Aco004913, Aco013784, Aco001192, Aco003094, Aco017273, Aco000657, Aco012900, Aco014662,
Aco020485, Aco023613, Aco007946, Aco021689, Aco005682, Aco017870, Aco023778, Aco009405, Aco018405, Aco006363, Aco014535, Aco021100, Aco020830, Aco005355, Aco016431, Aco024865, Aco000914, Aco006512, Aco011169, Aco016143, Aco000155, Aco009916, Aco029918, Aco023654, Aco031411,
Aco005643, Aco004557, Aco006369, Aco010216, Aco004560, Aco016361, Aco029824, Aco001766, Aco007804, Aco006748, Aco016194, Aco004842, Aco008535, Aco011043, Aco009355, Aco006878, Aco002983, Aco013340, Aco023977, Aco013187, Aco028016, Aco020387, Aco020499, Aco012597, Aco003855,
Aco002491, Aco009011, Aco027656, Aco015671, Aco028224, Aco008476, Aco020969, Aco026137, Aco027959, Aco008960, Aco020672, Aco024148, Aco002122, Aco021209, Aco007102, Aco029634, Aco003735, Aco011730, Aco007528, Aco015615, Aco015765, Aco014850, Aco014502, Aco000568, Aco009644,
Aco028556, Aco029949, Aco012767, Aco030842, Aco012285, Aco011212, Aco019511, Aco012012, Aco027419, Aco020997, Aco006537, Aco005522, Aco003668, Aco008988, Aco004795, Aco026504, Aco012243, Aco016398, Aco014325, Aco009173, Aco029862, Aco021777, Aco008520, Aco004902, Aco007235,
Aco028000, Aco009503, Aco019568, Aco001515, Aco023565, Aco009791, Aco013462, Aco024966, Aco010811, Aco000215, Aco003467, Aco005919, Aco024206, Aco018418, Aco021114, Aco013959, Aco015192, Aco025963, Aco018676, Aco008764, Aco000753, Aco016297, Aco028390, Aco022915, Aco022911,
Aco002887, Aco007494, Aco013412, Aco009580, Aco004162, Aco006785, Aco018688, Aco004225, Aco029727, Aco019383, Aco005608, Aco008550, Aco008572, Aco000913, Aco024651, Aco027558, Aco023498, Aco007754, Aco029461, Aco023858, Aco030498, Aco005662, Aco018049, Aco005076, Aco013599,
Aco005910, Aco004838, Aco008932, Aco003701, Aco025088, Aco030283, Aco008218, Aco006037, Aco030153, Aco008488, Aco019730, Aco023745, Aco020371, Aco023190, Aco003803, Aco016403, Aco002938, Aco003334, Aco006618, Aco003825, Aco002011, Aco001057, Aco001759, Aco028594, Aco020483,
Aco030515, Aco007555, Aco026539, Aco015105, Aco025285, Aco029192, Aco021136, Aco019215, Aco013926, Aco015142, Aco000122, Aco030999, Aco004115, Aco001470, Aco004485, Aco012235, Aco010140, Aco010623, Aco011300, Aco000379, Aco022254, Aco020456, Aco016707, Aco012596, Aco025755,
Aco006295, Aco016344, Aco015236, Aco009610, Aco017265, Aco001667, Aco007347, Aco021268, Aco009991, Aco022954, Aco016779, Aco009166, Aco012050, Aco001338, Aco011498, Aco019195, Aco019855, Aco004406, Aco025751, Aco004080, Aco031115, Aco026172, Aco006424, Aco018519, Aco022585,
Aco022761, Aco010960, Aco002698, Aco013313, Aco017688, Aco003675, Aco025480, Aco024042, Aco020295, Aco022899, Aco015067, Aco019204, Aco020095, Aco017526, Aco006632, Aco030341, Aco016965, Aco003601, Aco013155, Aco017979, Aco015235, Aco000681, Aco024775, Aco019612, Aco019334,
Aco004025, Aco026629, Aco002494, Aco006420, Aco006024, Aco009424, Aco015266, Aco007835, Aco006138, Aco011135, Aco001653, Aco005105, Aco011808, Aco022164, Aco021707, Aco017068, Aco031099, Aco009160, Aco018628, Aco026282, Aco008770, Aco015347, Aco018621, Aco001384, Aco003364,
Aco029591, Aco019432, Aco013392, Aco015019, Aco023416, Aco007484, Aco005693, Aco021089, Aco022211, Aco001004, Aco017761, Aco021288, Aco020575, Aco006509, Aco008658, Aco016112, Aco030160, Aco021619, Aco020392, Aco004262, Aco014543, Aco000444, Aco010183, Aco010033, Aco030815,
Aco030814, Aco006438, Aco006565, Aco015439, Aco016546, Aco012583, Aco029302, Aco009748, Aco010005, Aco021617, Aco028243, Aco009735, Aco007648, Aco009728, Aco016575, Aco005980, Aco003985, Aco007747, Aco004114, Aco027982, Aco002353, Aco006724, Aco015338, Aco019842, Aco011883,
Aco018720, Aco022625, Aco003605, Aco022566, Aco023947, Aco016422, Aco010346, Aco000282, Aco007367, Aco027311, Aco030381, Aco013818, Aco015421, Aco003386, Aco015633, Aco018059, Aco014338, Aco001494, Aco007687, Aco009575, Aco002129, Aco019413, Aco025808, Aco011552, Aco013258,
Aco006548, Aco016708, Aco015478, Aco017174, Aco002170, Aco002330, Aco012383, Aco017990, Aco001534, Aco012467, Aco008007, Aco022840, Aco013201, Aco024846, Aco011410, Aco000150, Aco008094, Aco001934, Aco030204, Aco014278, Aco011700, Aco025725, Aco004756, Aco005131, Aco025723,
Aco009161, Aco028018, Aco016849, Aco006487, Aco009270, Aco014434, Aco017582, Aco018915, Aco026825, Aco004335, Aco014124, Aco002993, Aco008071, Aco014551, Aco013742, Aco009449, Aco010413, Aco028842, Aco002618, Aco005298, Aco004837, Aco007299, Aco001824, Aco009075, Aco009188,
Aco011482, Aco010139, Aco010864, Aco001674, Aco019364, Aco003163, Aco031352, Aco012523, Aco005602, Aco003808, Aco025533, Aco031209, Aco017375, Aco021423, Aco019066, Aco006413, Aco020262, Aco016423, Aco000106, Aco011056, Aco016419, Aco012593, Aco011905, Aco027555, Aco008224,
Aco008787, Aco007207, Aco007028, Aco030420, Aco001300, Aco004956, Aco017952, Aco014276, Aco028138, Aco028678, Aco014374, Aco000546, Aco017138, Aco031098, Aco018442, Aco008487, Aco027466, Aco026901, Aco013236, Aco029700, Aco010131, Aco006074, Aco014796, Aco012723, Aco006315,
Aco003424, Aco014568, Aco000994, Aco007420, Aco002422, Aco021031, Aco015548, Aco006801, Aco002076, Aco009498, Aco011577, Aco012898, Aco015297, Aco013468, Aco023097, Aco007524, Aco016069, Aco014550, Aco024669, Aco014645, Aco020455, Aco010578, Aco025746, Aco012259, Aco028822,
Aco017090, Aco031211, Aco018975, Aco009739, Aco006813, Aco002120, Aco012409, Aco024139, Aco010130, Aco022147, Aco000574, Aco010898, Aco005561, Aco031378, Aco005324, Aco019947, Aco020740, Aco007769, Aco014335, Aco025592, Aco013573, Aco002971, Aco015296, Aco000800, Aco020162,
Aco004671, Aco025969, Aco001946, Aco000931, Aco018066, Aco027635, Aco005583, Aco027005, Aco017161, Aco029268, Aco023505, Aco017350, Aco030109, Aco018796, Aco012196, Aco017412, Aco012805, Aco006161, Aco029564, Aco000531, Aco016574, Aco003625, Aco001886, Aco000214, Aco022644,
Aco005742, Aco008048, Aco015690, Aco003040, Aco023748, Aco020513, Aco002135, Aco003687, Aco014542, Aco009968, Aco022480, Aco019444, Aco000291, Aco030263, Aco001077, Aco014988, Aco012074, Aco023284, Aco017280, Aco017140, Aco007980, Aco002013, Aco002313, Aco029750, Aco003703,
Aco026425, Aco012710, Aco007882, Aco018068, Aco004008, Aco023176, Aco026399, Aco006599, Aco018980, Aco029015, Aco003076, Aco009134, Aco028887, Aco020099, Aco020680, Aco026533, Aco016282, Aco021387, Aco009361, Aco027719, Aco020320, Aco018641, Aco026089, Aco003959, Aco021663,
Aco020309, Aco016748, Aco013440, Aco027227, Aco029882, Aco024640, Aco021549, Aco008465, Aco016727, Aco004247, Aco003266, Aco014327, Aco014690, Aco010511, Aco000158, Aco000076, Aco008235, Aco006468, Aco012887, Aco007788, Aco021341, Aco018610, Aco012600, Aco007777, Aco027722,
Aco023245, Aco006299, Aco018614, Aco008981, Aco020497, Aco026871, Aco007257, Aco015669, Aco004895, Aco011848, Aco011649, Aco022690, Aco024017, Aco008356, Aco011560, Aco029040, Aco005453, Aco019697, Aco004503, Aco024287, Aco006440, Aco011093, Aco013106, Aco022013, Aco019672,
Aco015618, Aco002397, Aco012145, Aco017014, Aco005212, Aco019452, Aco004037, Aco017380, Aco016618, Aco003946, Aco005758, Aco004417, Aco006608, Aco013950, Aco009681, Aco011282, Aco004204, Aco020438, Aco005869, Aco024151, Aco014157, Aco000874, Aco017798, Aco011387, Aco029265,
Aco031203, Aco013616, Aco017792, Aco017462, Aco000075, Aco024461, Aco006739, Aco002138, Aco003951, Aco013500, Aco007498, Aco014696, Aco007425, Aco007113, Aco022722, Aco017983, Aco006031, Aco009766, Aco022017, Aco008712, Aco030709, Aco021875, Aco025778, Aco004542, Aco023813,
Aco021230, Aco003095, Aco005692, Aco013972, Aco010694, Aco014131, Aco024758, Aco006545, Aco002240, Aco006446, Aco012295, Aco024253, Aco004076, Aco005285, Aco012076, Aco005079, Aco005137, Aco002931, Aco026460, Aco004941, Aco009184, Aco017030, Aco003748, Aco024311, Aco004845,
Aco002399, Aco019260, Aco019234, Aco014926, Aco029633, Aco003252, Aco031539, Aco020218, Aco025121, Aco005374, Aco020393, Aco006936, Aco018245, Aco004982, Aco018585, Aco004150, Aco007792, Aco005923, Aco009002, Aco014047, Aco014136, Aco008685, Aco005367, Aco000932, Aco029136,
Aco017708, Aco007834, Aco011729, Aco008676, Aco004532, Aco012698, Aco022396, Aco004698, Aco004049, Aco017752, Aco003044, Aco006191, Aco001486, Aco012901, Aco026823, Aco022363, Aco002579, Aco028246, Aco008320, Aco014299, Aco011331, Aco010794, Aco008210, Aco005497, Aco003592,
Aco011048, Aco027432, Aco015748, Aco021757, Aco022861, Aco024457, Aco031613, Aco009313, Aco005406, Aco001738, Aco014073, Aco005380, Aco020667, Aco030630, Aco017056, Aco004303, Aco000653, Aco002115, Aco023042, Aco002844, Aco001292, Aco003186, Aco010859, Aco004022, Aco022677,
Aco005911, Aco010806, Aco007627, Aco002797, Aco009089, Aco025316, Aco019866, Aco016910, Aco030730, Aco014973, Aco000167, Aco013799, Aco008559, Aco015468, Aco003914, Aco012480, Aco019719, Aco001043, Aco000220, Aco012204, Aco011252, Aco011406, Aco007234, Aco002509, Aco030376,
Aco019212, Aco018064, Aco001788, Aco020829, Aco025864, Aco005053, Aco012885, Aco004808, Aco001298, Aco019243, Aco022300, Aco014383, Aco001121, Aco015990, Aco021450, Aco018983, Aco004608, Aco016501, Aco003757, Aco009051, Aco030196, Aco006334, Aco016659, Aco001194, Aco030715,
Aco002870, Aco008290, Aco006099, Aco029618, Aco018814, Aco006700, Aco001828, Aco017740, Aco018553, Aco022462, Aco029493, Aco013417, Aco011227, Aco001146, Aco011614, Aco013876, Aco011526, Aco013114, Aco030143, Aco020087, Aco018085, Aco029219, Aco018444, Aco011640, Aco018556,
Aco023398, Aco014976, Aco002363, Aco029240, Aco029792, Aco010789, Aco020014, Aco000224, Aco011548, Aco000929, Aco013278, Aco015683, Aco006766, Aco005334, Aco002062, Aco006017, Aco001066, Aco023872, Aco014763, Aco000289, Aco030674, Aco028076, Aco000182, Aco025258, Aco031446,
Aco019341, Aco009362, Aco020703, Aco008862, Aco021698, Aco011743, Aco028372, Aco010083, Aco026565

Regulon: Aco014702 targets
